One subsystem of 7998 (GEMsforTrophicLevels), a genome-scale metabolic model of Ictalurus punctatus: 3 reactions and 11 genes.

reaction | equation | compartment | EC | gene rule | PMID
Heme Oxygenase 1 | 5 H+ + heme + 3 NADPH + 3 O2 → biliverdin + CO + Fe2+ + 3 H2O + 3 NADP+ | cytosol | 1.14.99.3 | ENSIPUG00000004527 or ENSIPUG00000012198 or ENSIPUG00000016708 or ENSIPUG00000016729 or ENSIPUG00000016750 | 16356137
Bilirubin Di-Glucuronide Production | bilirubin-monoglucuronoside + UDP-glucuronate → bilirubin-bisglucuronoside + UDP | endoplasmic reticulum | - | ENSIPUG00000001120 or ENSIPUG00000001134 or ENSIPUG00000001375 or ENSIPUG00000017460 or ENSIPUG00000017554 or ENSIPUG00000022972 | 6806320, 19880533
UDP-Glucuronosyltransferase 1-10 Precursor, Cytosol | bilirubin + UDP-glucuronate ⇌ bilirubin-monoglucuronoside + UDP | cytosol | - | - | 21749716

Genes: ENSIPUG00000004527, ENSIPUG00000012198, ENSIPUG00000016708, ENSIPUG00000016729, ENSIPUG00000016750, ENSIPUG00000001120, ENSIPUG00000001134, ENSIPUG00000001375, ENSIPUG00000017460, ENSIPUG00000017554, ENSIPUG00000022972

Subsystem: Heme degradation